Organism: Flavobacterium succinicans. Proteins placed by automatic annotation (unreviewed entries).

Sub-pathway: XMP from IMP
Step 1 of 1: IMP dehydrogenase (EC 1.1.1.205). Genes: guaB (FLB_01660, A0A199XVK5), guaB (SAMN05444143_1082, A0A1I4X2T3)
  IMP + NAD(+) + H2O = XMP + NADH + H(+) [RHEA:11708]

Pathway: XMP biosynthesis via de novo pathway (purine metabolism) in Flavobacterium succinicans.
